RNA processing > organelle machinery > RNA modification > C-to-U RNA editing > PPR-type RNA editing factor activities > RNA editing factor (MEF37)
Actinidia chinensis, MapMan bin assignment (PLAZA 5.0)

Identifier: 16.11.3.3.4.21
Parent bin: RNA processing > organelle machinery > RNA modification > C-to-U RNA editing > PPR-type RNA editing factor activities

Genes assigned to this bin (2):
- Actinidia15720
- Actinidia20373
